EMBL GEMs Polaromonas naphthalenivorans CJ2: Lipopolysaccharide Biosynthesis / Recycling
Organism: Polaromonas naphthalenivorans CJ2
38 reactions and 23 genes.
The model file names no subsystems; reactions are grouped by the subsystem or pathway that their identifiers have in BiGG, VMH, KEGG or MetaCyc, so a group may be only a fragment of its pathway.

- D-Arabinose 5-phosphate + H2O + Phosphoenolpyruvate => 3-Deoxy-D-manno-octulosonate 8-phosphate + Phosphate in the cytosol. 3-deoxy -D-manno-octulosonic -acid 8-phosphate synthase (EC 2.5.1.55), encoded by WP_011800593.1.
- H2O + 3-Deoxy-D-manno-octulosonate 8-phosphate => 3-Deoxy-D-manno-2-octulosonate + Phosphate in the cytosol. 3-deoxy-manno-octulosonate-8-phosphatase (EC 3.1.3.45), encoded by WP_011803459.1.
- CTP + 3-Deoxy-D-manno-2-octulosonate => CMP-3-deoxy-D-manno-octulosonate + Diphosphate in the cytosol. 3-deoxy-manno-octulosonate cytidylyltransferase (EC 2.7.7.38), encoded by WP_011801312.1.
- CMP-3-deoxy-D-manno-octulosonate + 2,3,2'3'-Tetrakis(beta-hydroxymyristoyl)-D-glucosaminyl-1,6-beta-D-glucosamine 1,4'-bisphosphate => CMP + H+ + KDO-lipid IV(A) in the cytosol. 3-deoxy-D-manno-octulosonic acid transferase (EC 2.4.99.12), encoded by WP_011800521.1.
- CMP-3-deoxy-D-manno-octulosonate + KDO-lipid IV(A) => CMP + H+ + KDO(2)-lipid IV(A) in the cytosol. 3-deoxy-D-manno-octulosonic acid transferase (EC 2.4.99.13), encoded by WP_011800521.1.
- Dodecanoyl-ACP (n-C12:0ACP) + KDO(2)-lipid IV(A) => Acyl carrier protein + KDO(2)-lipid IV(A) with laurate in the cytosol. Endotoxin Synthesis (lauroyl transferase) (EC 2.3.1.241), encoded by WP_011800075.1 or WP_041376967.1.
- (R)-3-Hydroxytetradecanoyl-[acyl-carrier protein] + UDP-N-acetyl-D-glucosamine <=> Acyl carrier protein + UDP-3-O-(3-hydroxytetradecanoyl)-N-acetylglucosamine in the cytosol. UDP-N-acetylglucosamine acyltransferase (EC 2.3.1.129), encoded by WP_011801161.1 or (WP_011801161.1 and WP_011802442.1).
- H2O + UDP-3-O-(3-hydroxytetradecanoyl)-N-acetylglucosamine => Acetate + UDP-3-O-(3-hydroxytetradecanoyl)-D-glucosamine in the cytosol. UDP-3-O-acetylglucosamine deacetylase (EC 3.5.1.108), encoded by WP_011802779.1.
- (R)-3-Hydroxytetradecanoyl-[acyl-carrier protein] + UDP-3-O-(3-hydroxytetradecanoyl)-D-glucosamine => Acyl carrier protein + H+ + UDP-2,3-bis(3-hydroxytetradecanoyl)glucosamine in the cytosol. UDP-3-O-(3-hydroxymyristoyl)glucosamine acyltransferase (EC 2.3.1.191), encoded by WP_011801159.1.
- 2,3-Bis(3-hydroxytetradecanoyl)-beta-D-glucosaminyl 1-phosphate + UDP-2,3-bis(3-hydroxytetradecanoyl)glucosamine => H+ + Lipid A Disaccharide + UDP in the cytosol. Lipid A disaccaride synthase (EC 2.4.1.182), encoded by WP_041376630.1.
- ATP + Lipid A Disaccharide => ADP + H+ + 2,3,2'3'-Tetrakis(beta-hydroxymyristoyl)-D-glucosaminyl-1,6-beta-D-glucosamine 1,4'-bisphosphate in the cytosol. Tetraacyldisaccharide 4'kinase (EC 2.7.1.130), encoded by WP_011801314.1.
- H2O + UDP-2,3-bis(3-hydroxytetradecanoyl)glucosamine => 2 H+ + 2,3-Bis(3-hydroxytetradecanoyl)-beta-D-glucosaminyl 1-phosphate + UMP in the cytosol. UDP-sugar hydrolase (EC 3.6.1.54), encoded by WP_011802272.1.
- KDO(2)-lipid IV(A) with laurate + Myristoyl-ACP (n-C14:0ACP) => Acyl carrier protein + KDO(2)-lipid (A) in the cytosol. Endotoxin Synthesis (myristoyl transferase) (EC 2.3.1.243), encoded by WP_041376967.1.
- ADP-L-glycero-D-manno-heptose + KDO(2)-lipid (A) => ADP + H+ + Heptosyl-kdo2-lipidA in the cytosol. Heptosyltransferase I (LPS core synthesis) (EC 2.4), encoded by WP_011800520.1.
- ADP-L-glycero-D-manno-heptose + Heptosyl-kdo2-lipidA => ADP + H+ + Heptosyl-heptosyl-kdo2-lipidA in the cytosol. Heptosyltransferase II (LPS core synthesis) (EC 2), encoded by WP_011799584.1.
- ATP + Heptosyl-heptosyl-kdo2-lipidA => ADP + H+ + Phospho-heptosyl-heptosyl-kdo2-lipidA in the cytosol. LPS heptose kinase I (LPS core synthesis), no gene assigned.
- ADP-L-glycero-D-manno-heptose + Phospho-heptosyl-heptosyl-kdo2-lipidA => ADP + H+ + Heptosyl-phospho-heptosyl-heptosyl-kdo2-lipidA in the cytosol. Heptosyltransferase III (LPS core synthesis), no gene assigned.
- ATP + Heptosyl-phospho-heptosyl-heptosyl-kdo2-lipidA => ADP + H+ + Phospho-heptosyl-phospho-heptosyl-heptosyl-kdo2-lipidA in the cytosol. LPS heptose kinase II (LPS core synthesis), no gene assigned.
- CMP-3-deoxy-D-manno-octulosonate + Phospho-heptosyl-phospho-heptosyl-heptosyl-kdo2-lipidA => CMP + H+ + Kdo-phospho-heptosyl-phospho-heptosyl-heptosyl-kdo2-lipidA in the cytosol. 3-deoxy-D-manno-octulosonic acid transferase III (LPS core biosynthesis), no gene assigned.
- DTDP-L-rhamnose + Kdo-phospho-heptosyl-phospho-heptosyl-heptosyl-kdo2-lipidA => DTDP + H+ + Inner core oligosaccharide lipid A (E coli) in the cytosol. Rhamnosyltransferase I (LPS core biosynthesis), no gene assigned.
- Inner core oligosaccharide lipid A (E coli) + UDPglucose => Glucosyl-inner core oligosaccharide lipid A + H+ + UDP in the cytosol. Glucosyltransferase I (LPS core synthesis), encoded by WP_011801135.1.
- Glucosyl-inner core oligosaccharide lipid A + UDPglucose => Galactosyl-glucosyl-inner core oligosaccharide lipid A + H+ + UDP in the cytosol. Galactosyltransferase I (LPS core synthesis), no gene assigned.
- Galactosyl-glucosyl-inner core oligosaccharide lipid A + UDPglucose => Glucosyl-galactosyl-glucosyl-inner core oligosaccharide lipid A + H+ + UDP in the cytosol. Glucosyltransferase II (LPS core synthesis), no gene assigned.
- Glucosyl-galactosyl-glucosyl-inner core oligosaccharide lipid A + UDPglucose => Glucosyl-glucosyl-galactosyl-glucosyl-inner core oligosaccharide lipid A + H+ + UDP in the cytosol. Glucosyltransferase III (LPS core synthesis), no gene assigned.
- ADP-L-glycero-D-manno-heptose + Glucosyl-glucosyl-galactosyl-glucosyl-inner core oligosaccharide lipid A => ADP + Core oligosaccharide lipid A + H+ in the cytosol. Heptosyltransferase IV (LPS core synthesis) (EC 2.4.1.56), no gene assigned.
- ATP [cytosol] + Core oligosaccharide lipid A [cytosol] + H2O [cytosol] => ADP [cytosol] + H+ [cytosol] + Phosphate [cytosol] + Core oligosaccharide lipid A [periplasm]. Core oligosaccharide lipid A transport via ABC system (periplasm), encoded by WP_011801443.1.
- Core oligosaccharide lipid A [periplasm] => Core oligosaccharide lipid A [extracellular space]. Core oligosaccharide lipid A transport via vector (periplasm to extracellular), no gene assigned.
- ATP [cytosol] + H2O [cytosol] + KDO(2)-lipid (A) [cytosol] => ADP [cytosol] + H+ [cytosol] + Phosphate [cytosol] + KDO(2)-lipid (A) [periplasm]. Lipid A transport via ABC system (periplasm), encoded by WP_011800418.1 or WP_011801443.1.
- ATP [cytosol] + H2O [cytosol] + KDO(2)-lipid (A) [periplasm] => ADP [cytosol] + H+ [cytosol] + Phosphate [cytosol] + KDO(2)-lipid (A) [extracellular space]. Lipid A transport via ABC system (periplasm to extracellular), no gene assigned.
- Cis-hexadec-9-enoyl-[acyl-carrier protein] (n-C16:1) + KDO(2)-lipid IV(A) => Acyl carrier protein + KDO(2)-lipid IV(A) with palmitoleoyl in the cytosol. Endotoxin Synthesis (palmitoleoyl ACP), encoded by WP_041376967.1.
- KDO(2)-lipid IV(A) with palmitoleoyl + Myristoyl-ACP (n-C14:0ACP) => Acyl carrier protein + Cold adapted KDO(2)-lipid (A) in the cytosol. Endotoxin Synthesis (myristoyl transferase), encoded by WP_041376967.1.
- ATP [cytosol] + H2O [cytosol] + Cold adapted KDO(2)-lipid (A) [cytosol] => ADP [cytosol] + H+ [cytosol] + Phosphate [cytosol] + Cold adapted KDO(2)-lipid (A) [periplasm]. Lipid (cold) A transport via ABC system (periplasm), encoded by WP_011801443.1.
- Cold adapted KDO(2)-lipid (A) [periplasm] => Cold adapted KDO(2)-lipid (A) [extracellular space]. Cold lipid A transport via vector (periplasm to extracellular), no gene assigned.
- Sedoheptulose 7-phosphate => D-Glycero-D-manno-heptose 7-phosphate in the cytosol. Sedoheptulose 7-phosphate isomerase (EC 5.3.1.28), encoded by WP_011799705.1 or WP_011800066.1.
- ATP + D-Glycero-D-manno-heptose 7-phosphate => ADP + D-Glycero-D-manno-heptose 1,7-bisphosphate + H+ in the cytosol. D-glycero-D-manno-heptose 7-phosphate kinase, encoded by WP_011802179.1 or WP_011803272.1.
- D-Glycero-D-manno-heptose 1,7-bisphosphate + H2O => D-Glycero-D-manno-heptose 1-phosphate + Phosphate in the cytosol. D-glycero-D-manno-heptose 1,7-bisphosphate phosphatase, no gene assigned.
- ATP + D-Glycero-D-manno-heptose 1-phosphate + H+ => ADP-D-glycero-D-manno-heptose + Diphosphate in the cytosol. D-glycero-D-manno-hepose 1-phosphate adenyltransferase (EC 2.7.7.70), encoded by WP_011802179.1 or WP_011803272.1.
- ADP-D-glycero-D-manno-heptose => ADP-L-glycero-D-manno-heptose in the cytosol. ADP-D-glycero-D-manno-heptose epimerase (EC 5.1.3.20), encoded by WP_011802180.1.